A KEGG organism pathway
Organism: Flavobacterium alkalisoli (Prokaryotes > Bacteria > Bacteroidota > Flavobacterium)
Derived from the reference map by orthology, which does not show that the pathway is active here.

Reaction sequence 1 (genes listed for only part of it):
1) L-Glutamate => N-Acetyl-L-glutamate. Reaction R00259. No gene is listed for this step.
2) N-Acetyl-L-glutamate => N-Acetyl-L-glutamate 5-phosphate. ATP + N-Acetyl-L-glutamate <=> ADP + N-Acetyl-L-glutamate 5-phosphate (R02649, EC 2.7.2.8). Catalysed by acetylglutamate kinase: argB (FUA48_16360).
3) N-Acetyl-L-glutamate 5-phosphate => N-Acetyl-L-glutamate 5-semialdehyde. N-Acetyl-L-glutamate 5-semialdehyde + Orthophosphate + NADP+ <=> N-Acetyl-L-glutamate 5-phosphate + NADPH + H+ (R03443, EC 1.2.1.38). Catalysed by N-acetyl-gamma-glutamyl-phosphate reductase: FUA48_16345.
4) N-Acetyl-L-glutamate 5-semialdehyde => N-Acetylornithine. N-Acetylornithine + 2-Oxoglutarate <=> N-Acetyl-L-glutamate 5-semialdehyde + L-Glutamate (R02283, EC 2.6.1.11). Catalysed by acetylornithine/N-succinyldiaminopimelate aminotransferase: FUA48_16350, FUA48_17635.
5) N-Acetylornithine + Carbamoyl phosphate => N-Acetyl-L-citrulline. Reaction R07245. No gene is listed for this step.
6) N-Acetyl-L-citrulline => L-Citrulline. N-Acetyl-L-citrulline + H2O <=> Acetate + L-Citrulline (R09107, EC 3.5.1.16). Catalysed by acetylornithine deacetylase: FUA48_16365.
7) L-Citrulline + L-Aspartate => N-(L-Arginino)succinate. ATP + L-Citrulline + L-Aspartate <=> AMP + Diphosphate + N-(L-Arginino)succinate (R01954, EC 6.3.4.5). Catalysed by argininosuccinate synthase: FUA48_16340.
8) N-(L-Arginino)succinate => L-Arginine + Fumarate. N-(L-Arginino)succinate <=> Fumarate + L-Arginine (R01086, EC 4.3.2.1). Catalysed by argininosuccinate lyase: argH (FUA48_16370).

Reaction sequence 2 (genes listed for only part of it):
1) Ammonia => L-Glutamine. ATP + L-Glutamate + Ammonia <=> ADP + Orthophosphate + L-Glutamine (R00253, EC 6.3.1.2). Catalysed by glutamine synthetase: FUA48_11590.
2) L-Glutamine => Carbamoyl phosphate. 2 ATP + L-Glutamine + HCO3- + H2O <=> 2 ADP + Orthophosphate + L-Glutamate + Carbamoyl phosphate (R00575, EC 6.3.5.5). Catalysed by carbamoyl-phosphate synthase large subunit: carB (FUA48_09005); carbamoyl-phosphate synthase small subunit: carA (FUA48_07495).
3) Carbamoyl phosphate => L-Citrulline. Reaction R01398. No gene is listed for this step.
4) L-Citrulline => N-(L-Arginino)succinate. Reaction R01954 (FUA48_16340), as in step 7 of reaction sequence 1.
5) N-(L-Arginino)succinate => L-Arginine. Reaction R01086 (argH), as in step 8 of reaction sequence 1.
6) L-Arginine => CO2 + Ammonia. Reaction R13308. No gene is listed for this step.

Further reactions:
* N-Acetylornithine => L-Ornithine. N-Acetylornithine + H2O <=> Acetate + L-Ornithine (R00669, EC 3.5.1.16). Catalysed by acetylornithine deacetylase: FUA48_16365.
* L-Glutamate <=> Ammonia. L-Glutamate + NADP+ + H2O <=> 2-Oxoglutarate + Ammonia + NADPH + H+ (R00248, EC 1.4.1.4). Catalysed by glutamate dehydrogenase (NADP+): FUA48_04600.
* L-Glutamine => Ammonia. L-Glutamine + H2O <=> L-Glutamate + Ammonia (R00256, EC 6.3.5.5). Catalysed by carbamoyl-phosphate synthase large subunit: carB; carbamoyl-phosphate synthase small subunit: carA.
* 2-Oxoglutarate => L-Glutamate. L-Aspartate + 2-Oxoglutarate <=> Oxaloacetate + L-Glutamate (R00355, EC 2.6.1.1). Catalysed by aspartate aminotransferase: FUA48_17340, FUA48_01505.

The pathway described above: Arginine biosynthesis - Flavobacterium alkalisoli
KEGG pathway fak00220
Class: Metabolism > Amino acid metabolism
